Protein lipoylation via exogenous pathway in Fusarium duplospermum

Class: Protein modification. Proteins placed by automatic annotation (unreviewed entries).

Other members. Genes: CEP54_004754 (A0A428QG81)
